S-adenosyl-L-methionine biosynthesis in Smittium megazygosporum

Class: Amino-acid biosynthesis. Proteins placed by automatic annotation (unreviewed entries).

Sub-pathway: S-adenosyl-L-methionine from L-methionine
Step 1 of 1: methionine adenosyltransferase (EC 2.5.1.6). Genes: BB560_001744 (A0A2T9ZGQ6)
  L-methionine + ATP + H2O = S-adenosyl-L-methionine + phosphate + diphosphate [RHEA:21080]

Not placed at a step:
Other members. Genes: BB560_005862 (A0A2T9YSR7)
